D-Arginine and D-ornithine metabolism in Drosophila willistoni
Subsystem of Path2Models BMID000000141541, a genome-scale metabolic model of Drosophila willistoni. It holds 3 reactions and 1 gene.
The model assigns no subsystems; reactions are grouped by the KEGG pathway of their KEGG reaction, so a group may be only a fragment of its pathway. Arrows are two-way because the pipeline did not curate directions.

1. D-Ornithine:oxygen oxidoreductase (deaminating), EC 1.4.3.3
   NH4(+) + 5-amino-2-oxopentanoic acid zwitterion + hydrogen peroxide <=> D-ornithinium(1+) + H2O + dioxygen  (intracellular)
   Genes: Daao2 [Dwil_GK24241]

2. D-Arginine:oxygen oxidoreductase (deaminating), EC 1.4.3.3
   D-argininium(1+) + H2O + dioxygen <=> 5-guanidino-2-oxopentanoate + NH4(+) + hydrogen peroxide  (intracellular)
   Genes: Daao2 [Dwil_GK24241]

3. D-Ornithine:2-oxoglutarate aminotransferase, EC 2.6.1.21
   D-ornithinium(1+) + a 2-oxocarboxylate <=> 5-amino-2-oxopentanoic acid zwitterion + a D-amino acid  (intracellular)
   Genes: Daao2 [Dwil_GK24241]